Galactose metabolism in Staphylococcus cohnii subsp cohnii 532
Subsystem of AGORA2 Staphylococcus cohnii subsp cohnii 532, a genome-scale metabolic model of Staphylococcus cohnii subsp cohnii 532, version 2.01. It holds 5 reactions and 6 genes.

1. UTP-Glucose-1-Phosphate Uridylyltransferase (GALU), EC 2.7.7.9
   D-Glucose 1-phosphate + proton + UTP ⇌ Diphosphate + UDPglucose  (cytosol)
   Genes: Staphylococcus_cohnii_subsp_cohnii_532__.RAST.CDS.401
   MetaNetX MNXR69105

2. UDPglucose 4-Epimerase (UDPG4E), EC 5.1.3.2
   UDPglucose ⇌ UDP-D-galactose(2-)  (cytosol)
   Genes: Staphylococcus_cohnii_subsp_cohnii_532__.RAST.CDS.232 or Staphylococcus_cohnii_subsp_cohnii_532__.RAST.CDS.1298
   KEGG R00291; MetaNetX MNXR105057

3. Galactose-1-Phosphate Uridylyltransferase (GALT), EC 2.7.7.10, 2.7.7.64
   D-galactopyranose 1-phosphate + proton + UTP ⇌ Diphosphate + UDP-D-galactose(2-)  (cytosol)
   Genes: Staphylococcus_cohnii_subsp_cohnii_532__.RAST.CDS.1297
   Rhea 14212; KEGG R00502; MetaNetX MNXR100014

4. b-galactosidase (LACZ), EC 3.2.1.23
   Water + Lactose → D-Galactose + D-glucose  (cytosol)
   Genes: Staphylococcus_cohnii_subsp_cohnii_532__.RAST.CDS.1652
   MetaNetX MNXR93705

5. Galactokinase (GALK), EC 2.7.1.6
   ATP + D-Galactose → ADP + D-galactopyranose 1-phosphate + proton  (cytosol)
   Genes: Staphylococcus_cohnii_subsp_cohnii_532__.RAST.CDS.1299
   MetaNetX MNXR32659

Genes: Staphylococcus_cohnii_subsp_cohnii_532__.RAST.CDS.1299, Staphylococcus_cohnii_subsp_cohnii_532__.RAST.CDS.1297, Staphylococcus_cohnii_subsp_cohnii_532__.RAST.CDS.401, Staphylococcus_cohnii_subsp_cohnii_532__.RAST.CDS.1652, Staphylococcus_cohnii_subsp_cohnii_532__.RAST.CDS.232, Staphylococcus_cohnii_subsp_cohnii_532__.RAST.CDS.1298